L-valine biosynthesis in Rhodococcus oxybenzonivorans

Class: Amino-acid biosynthesis. Proteins placed by automatic annotation (unreviewed entries).

Sub-pathway: L-valine from pyruvate
Step 1 of 4: acetolactate synthase (EC 2.2.1.6). Genes: CBI38_01125 (A0A2S2BP38), CBI38_01735 (A0A2S2BPB6), CBI38_11125 (A0A2S2BTU5), CBI38_18340 (A0A2S2BX57), CBI38_18345 (A0A2S2BXJ0), CBI38_30185 (A0A2S2C2Q5), CBI38_36035 (A0A2S2C7G3)
  2 pyruvate + H(+) = (2S)-2-acetolactate + CO2 [RHEA:25249]
Step 2 of 4: ketol-acid reductoisomerase (NADP(+)) (EC 1.1.1.86); ketol-acid reductoisomerase [NAD(P)(+)] (EC 1.1.1.383). Genes: ilvC (CBI38_18335, A0A2S2BX52)
  (2R)-2,3-dihydroxy-3-methylbutanoate + NADP(+) = (2S)-2-acetolactate + NADPH + H(+) [RHEA:22068]
  (2R,3R)-2,3-dihydroxy-3-methylpentanoate + NADP(+) = (S)-2-ethyl-2-hydroxy-3-oxobutanoate + NADPH + H(+) [RHEA:13493]
Step 3 of 4: dihydroxy-acid dehydratase (EC 4.2.1.9). Genes: ilvD (CBI38_26055, A0A2S2C112)
  (2R)-2,3-dihydroxy-3-methylbutanoate = 3-methyl-2-oxobutanoate + H2O [RHEA:24809]
  (2R,3R)-2,3-dihydroxy-3-methylpentanoate = (S)-3-methyl-2-oxopentanoate + H2O [RHEA:27694]
Step 3 of 4: dihydroxy-acid dehydratase (EC 4.2.1.9). Genes: ilvD (CBI38_18355, A0A2S2BX59)
  (2R,3R)-2,3-dihydroxy-3-methylpentanoate = (S)-3-methyl-2-oxopentanoate + H2O [RHEA:27694]
  (2R)-2,3-dihydroxy-3-methylbutanoate = 3-methyl-2-oxobutanoate + H2O [RHEA:24809]
Step 4 of 4: branched-chain-amino-acid transaminase (EC 2.6.1.42). Genes: CBI38_12135 (A0A2S2BUH3)
  L-leucine + 2-oxoglutarate = 4-methyl-2-oxopentanoate + L-glutamate [RHEA:18321]
  L-isoleucine + 2-oxoglutarate = (S)-3-methyl-2-oxopentanoate + L-glutamate [RHEA:24801]
  L-valine + 2-oxoglutarate = 3-methyl-2-oxobutanoate + L-glutamate [RHEA:24813]
Step 4 of 4: branched-chain-amino-acid transaminase (EC 2.6.1.42). Genes: ilvE (CBI38_09240, A0A2S2BT08)
  L-leucine + 2-oxoglutarate = 4-methyl-2-oxopentanoate + L-glutamate [RHEA:18321]
  L-valine + 2-oxoglutarate = 3-methyl-2-oxobutanoate + L-glutamate [RHEA:24813]
  L-isoleucine + 2-oxoglutarate = (S)-3-methyl-2-oxopentanoate + L-glutamate [RHEA:24801]
